Aminobenzoate degradation in Gardnerella lacydonensis
Subsystem of 698956.3 (emmamglass/bacterialvaginosis_interactions), a genome-scale metabolic model of Gardnerella lacydonensis. It holds 4 reactions and 4 genes.
The model file names no subsystems; reactions are grouped by the subsystem or pathway that their identifiers have in BiGG, VMH, KEGG or MetaCyc, so a group may be only a fragment of its pathway.
Gene identifiers with a prefix, such as vei:Veis_0353, appear to be sequence matches in KEGG and can belong to other species.

1. Acylamide aminohydrolase (rxn03869_c), EC 3.5.1.4
   Benzamide + H2O → Benzoate + NH3  (cytosol)
   Genes: vei:Veis_0353 or lagg:B0E33_10030

2. nitrosobenzene:NADP+ oxidoreductase (rxn31962_c), EC 1.7.1.-
   Nitrobenzol + NADPH + H+ ⇌ Nitrosobenzene + H2O + NADP  (cytosol)
   Genes: ag:AAK26512

3. hydroxylaminobenzene:NADP+ oxidoreductase (rxn32220_c), EC 1.7.1.-
   NADPH + H+ + Nitrosobenzene ⇌ N-Hydroxyarylamine + NADP  (cytosol)
   Genes: ag:AAK26512

4. vanillin:NAD oxidoreductase (rxn03969_c), EC 1.2.1.67
   Vanillin + H2O + NAD ⇌ Vanillate + NADH + 2 H+  (cytosol)
   Genes: phr:C6569_00880